MapMan bin: Cell wall organisation > cutin and suberin > cuticular lipid formation > omega-hydroxy fatty acyl dehydrogenase
Species: Citrus clementina
Database: MapMan bin assignment (PLAZA 5.0)
Identifier: 21.9.1.4
Parent bin: Cell wall organisation > cutin and suberin > cuticular lipid formation

Genes assigned to this bin (1):
- LOC18036702 (protein HOTHEAD)
